One subsystem of Gut microbiome atlas model msp_0238, a genome-scale metabolic model of unclassified Lachnospiraceae (metagenomic species pangenome msp_0238): 11 reactions.
The model file names no subsystems; reactions are grouped by the subsystem or pathway that their identifiers have in BiGG, VMH, KEGG or MetaCyc, so a group may be only a fragment of its pathway.

- ATP + PRPP => PPi + Phosphoribosyl-ATP in the cytosol. 1-(5-Phospho-D-ribosyl)-ATP:pyrophosphate phosphoribosyl-transferase (EC 2.4.2.17), no gene assigned.
- H2O + Phosphoribosyl-ATP => PPi + Phosphoribosyl-AMP in the cytosol. Phosphoribosyl-ATP pyrophosphohydrolase (EC 3.6.1.31), no gene assigned.
- H2O + Phosphoribosyl-AMP <=> phosphoribosylformiminoaicar-phosphate in the cytosol. 1-(5-phospho-D-ribosyl)-AMP 1,6-hydrolase (EC 3.5.4.19), no gene assigned.
- phosphoribosylformiminoaicar-phosphate <=> phosphoribulosylformimino-AICAR-phosphate in the cytosol. N-(5'-Phospho-D-ribosylformimino)-5-amino-1- (EC 5.3.1.16), no gene assigned.
- L-Glutamine + phosphoribulosylformimino-AICAR-phosphate => L-Glutamate + H+ + D-erythro-imidazol-glycerol-phosphate + AICAR in the cytosol. Imidazole-glycerol-3-phosphate synthase (EC 2.4.2.-, 4.1.3.-, 4.3.2.10), no gene assigned.
- 2-Oxoglutarate + L-histidinol-phosphate <=> L-Glutamate + imidazole acetol-phosphate in the cytosol. 5-Amino-2-oxopentanoate:2-oxoglutarate aminotransferase (EC 2.6.1.9), no gene assigned.
- D-erythro-imidazol-glycerol-phosphate => H2O + imidazole acetol-phosphate in the cytosol. D-erythro-1-(Imidazol-4-yl)glycerol 3-phosphate hydro-lyase (EC 4.2.1.19), no gene assigned.
- H2O + L-histidinol-phosphate => Phosphate + H+ + L-Histidinol in the cytosol. L-Histidinol-phosphate phosphohydrolase (EC 3.1.3.15), no gene assigned.
- ATP + beta-Alanine + L-Histidine => PPi + AMP + Carnosine in the cytosol. L-Histidine:beta-alanine ligase (AMP-forming) (EC 6.3.2.11), no gene assigned.
- H2O + Carnosine <=> beta-Alanine + L-Histidine in the cytosol. Nalpha-(beta-alanyl)-L-histidine hydrolase (EC 3.4.13.3, 3.4.13.20), no gene assigned.
- ATP + beta-Alanine + 1-Methylhistidine => PPi + AMP + Anserine in the cytosol. N(pai)-Methyl-L-histidine:beta-alanine ligase (AMP-forming) (EC 3.4.13.20, 6.3.2.11), no gene assigned.

Subsystem: Histidine metabolism